AGORA2 Lactococcus garvieae TB25: Pyrimidine catabolism
Organism: Lactococcus garvieae TB25
11 reactions and 15 genes.
Reactions are grouped by the subsystem they have in other AGORA2 strains.

reaction | equation | compartment | EC | gene rule | PMID
ATP:2-deoxy-5-hydroxymethylcytidine-5-diphosphate phosphotransferase | 2-Deoxy-5-hydroxymethylcytidine-5-diphosphate + ATP <=> 2-Deoxy-5-hydroxymethylcytidine-5-triphosphate + ADP | cytoplasm | - | WP_019335827.1 | -
Cytosine Deaminase | cytosine + H2O + H+ => Ammonium + uracil | cytoplasm | 3.5.4.1 | KS7_RS0100655 | -
Pyrimidine-Nucleoside Phosphorylase (Uracil) | phosphate + Uridine <=> alpha-D-Ribose 1-phosphate + uracil | cytoplasm | 2.4.2.2, 2.4.2.3 | KS7_RS0103635 or WP_019292342.1 | -
pyrimidine nucleoside phosphorylase cytosine | cytosine + alpha-D-Ribose 1-phosphate <=> Cytidine + phosphate | cytoplasm | 2.4.2.2 | KS7_RS0103635 or WP_019292342.1 | -
Cytidine Deaminase | Cytidine + H2O + H+ => Ammonium + Uridine | cytoplasm | 3.5.4.5 | I6G86_RS06370 or KS7_RS0103650 or KS7_RS0104925 | -
dCMP deaminase irreversible | dCMP + H2O + H+ => dUMP + Ammonium | cytoplasm | - | KS7_RS0107240 or I6G86_RS07405 or WP_019335888.1 | -
dCTP aminohydrolase (dUMP-forming) | dCTP + 2 H2O => dUMP + Ammonium + Diphosphate | cytoplasm | - | I6G86_RS06370 or KS7_RS0103650 | -
Deoxycytidine Deaminase | Deoxycytidine + H2O + H+ => Deoxyuridine + Ammonium | cytoplasm | 3.5.4.5 | KS7_RS0103650 or I6G86_RS06370 or KS7_RS0104925 | -
NAD dependent dihydoorotic acid dehydrogenase | (S)-dihydroorotate + NAD+ => H+ + NADH + Orotate | cytoplasm | - | 1091040.5.113_10.peg or 1091040.5.114_11.peg | -
DUTP Diphosphatase | dUTP + H2O => dUMP + H+ + Diphosphate | cytoplasm | 3.6.1.-, 3.6.1.23, 3.6.1.9 | KS7_RS0109800 or KS7_RS0107505 or I6G86_RS06885 | -
5-Methylcytosine aminohydrolase | 5-Methylcytosine + H2O + H+ => Ammonium + Thymine | cytoplasm | 3.5.4.1 | KS7_RS0100655 | -